Organism: Methyloradius palustris Zm11, genome GCF_019703875.1 (Betaproteobacteria); 9 of 9 orthologous groups of one pathway present.

- LpxA, Acyl-[acyl carrier protein]--UDP-N-acetylglucosamine O-acyltransferase (COG1043; EC 2.3.1.129): ZMTM_RS06810 (WP_221763176.1, 260 aa)
  a (3R)-hydroxyacyl-[ACP] + UDP-N-acetyl-alpha-D-glucosamine = a UDP-3-O-[(3R)-3-hydroxyacyl]-N-acetyl-alpha-D-glucosamine + holo-[ACP]
- LpxC, UDP-3-O-acyl-N-acetylglucosamine deacetylase (COG0774; EC 3.5.1.108): ZMTM_RS11215 (WP_221763930.1, 309 aa)
  a UDP-3-O-[(3R)-3-hydroxyacyl]-N-acetyl-alpha-D-glucosamine + H2O = a UDP-3-O-[(3R)-3-hydroxyacyl]-alpha-D-glucosamine + acetate
- LpxD, UDP-3-O-[3-hydroxymyristoyl] glucosamine N-acyltransferase (COG1044; EC 2.3.1.191): ZMTM_RS06800 (WP_221763174.1, 351 aa)
  a UDP-3-O-[(3R)-3-hydroxyacyl]-alpha-D-glucosamine + a (3R)-hydroxyacyl-[ACP] = a UDP-2-N,3-O-bis[(3R)-3-hydroxyacyl]-alpha-D-glucosamine + holo-[ACP] + H(+)
- LpxB, Lipid A disaccharide synthetase (COG0763; EC 2.4.1.182): ZMTM_RS06815 (WP_221763177.1, 379 aa)
  a lipid X + a UDP-2-N,3-O-bis[(3R)-3-hydroxyacyl]-alpha-D-glucosamine = a lipid A disaccharide + UDP + H(+)
- LpxK, Tetraacyldisaccharide-1-P 4'-kinase (Lipid A 4'-kinase) (COG1663; EC 2.7.1.130): ZMTM_RS10320 (WP_221763768.1, 343 aa)
  a lipid A disaccharide + ATP = a lipid IVA + ADP + H(+)
- KdsA, 3-deoxy-D-manno-octulosonic acid (KDO) 8-phosphate synthase (COG2877; EC 2.5.1.55): ZMTM_RS02645 (WP_221764791.1, 279 aa), ZMTM_RS08620 (WP_221763493.1, 279 aa)
  D-arabinose 5-phosphate + phosphoenolpyruvate + H2O = 3-deoxy-alpha-D-manno-2-octulosonate-8-phosphate + phosphate
- KdsB, CMP-2-keto-3-deoxyoctulosonic acid synthetase (COG1212; EC 2.7.7.38): ZMTM_RS02650 (WP_221764792.1, 427 aa), ZMTM_RS10310 (WP_221763766.1, 253 aa)
  3-deoxy-alpha-D-manno-oct-2-ulosonate + CTP = CMP-3-deoxy-beta-D-manno-octulosonate + diphosphate
- KdtA, 3-deoxy-D-manno-octulosonic-acid transferase (COG1519; EC 2.4.99.12;EC 2.4.99.13): ZMTM_RS12680 (WP_221764190.1, 418 aa)
  a lipid IVA + CMP-3-deoxy-beta-D-manno-octulosonate = an alpha-Kdo-(2->6)-lipid IVA + CMP + H(+); an alpha-Kdo-(2->6)-lipid IVA + CMP-3-deoxy-beta-D-manno-octulosonate = an alpha-Kdo-(2->4)-alpha-Kdo-(2->6)-lipid IVA + CMP + H(+)
- LpxP, Palmitoleoyl-ACP: Kdo2-lipid-IV acyltransferase (COG1560; EC 2.3.1.242): ZMTM_RS00795 (WP_221764465.1, 273 aa)
  (9Z)-hexadecenoyl-[ACP] + alpha-Kdo-(2->4)-alpha-Kdo-(2->6)-lipid IVA (E. coli) = (9Z)-hexadecenoyl-(Kdo)2-lipid IVA (E. coli) + holo-[ACP]

Pathway or system: Lipid A biosynthesis.
